Methylglyoxal Degradation II (SMP0532968)

Organism: Paenibacillus lactis 154
Category: Metabolite Pathway / Metabolic
Propagated by homology from SMP0002096

Summary
The most common pathway for methylglyoxal detoxification is the glyoxalase system, which is composed of two enzymes that together convert methylglyoxal to (R)-lactate in the presence of glutathione. However, in E. coli, a single enzyme, glyoxalase III, catalyzes this conversion in a single step without involvement of glutathione. Activity of glyoxalase III increases at the transition to stationary phase and expression is dependent on RpoS, suggesting that this pathway may be important during stationary phase. (EcoCyc)

Proteins
Methyltransferase; Proline--tRNA ligase

Genes in the diagram
prmA, proS

Compounds and other labels in the diagram
Acetyl-CoA; an ubiquinol ; D-Lactic acid; Hydrogen Ion; L-Threonine; Protein; Pyruvaldehyde; Pyruvate; Pyruvic acid; ubiquinone; Water